Clusters of the STRING functional association network
Organism: Kuraishia capsulata CBS 1993
Each line gives the genes, then the name.

W6MF08_9ASCO, W6MF66_9ASCO, W6MFP3_9ASCO, W6MH27_9ASCO, W6MHF0_9ASCO, W6MIB3_9ASCO, W6MII0_9ASCO, W6MIN3_9ASCO, W6MK82_9ASCO, W6MKY3_9ASCO, W6ML40_9ASCO, W6MLV5_9ASCO, W6MMC9_9ASCO, W6MMI3_9ASCO, W6MN12_9ASCO, W6MND1_9ASCO, W6MNY9_9ASCO, W6MPF6_9ASCO, W6MRU0_9ASCO, W6MSR7_9ASCO, W6MTX5_9ASCO, W6MVJ7_9ASCO, W6MVP3_9ASCO, W6MXE9_9ASCO, W6MXM9_9ASCO -> Monobactam biosynthesis, and Mitochondria-nucleus signaling pathway
W6MF08_9ASCO, W6MF66_9ASCO, W6MH27_9ASCO, W6MIB3_9ASCO, W6MII0_9ASCO, W6MKY3_9ASCO, W6MLV5_9ASCO, W6MMC9_9ASCO, W6MN12_9ASCO, W6MNY9_9ASCO, W6MPF6_9ASCO, W6MRU0_9ASCO, W6MSR7_9ASCO, W6MTX5_9ASCO, W6MVJ7_9ASCO -> Monobactam biosynthesis, and Gluconeogenesis
W6MF66_9ASCO, W6MMC9_9ASCO, W6MN12_9ASCO, W6MNY9_9ASCO, W6MPF6_9ASCO, W6MSR7_9ASCO, W6MTX5_9ASCO -> Monobactam biosynthesis, and Gluconeogenesis
W6MGK9_9ASCO, W6MGR2_9ASCO, W6MIE5_9ASCO, W6MK07_9ASCO, W6MM61_9ASCO, W6MNB8_9ASCO, W6MPF9_9ASCO, W6MPN0_9ASCO, W6MQ66_9ASCO, W6MS44_9ASCO, W6MT95_9ASCO, W6MTG8_9ASCO, W6MUH1_9ASCO, W6MUI0_9ASCO, W6MUT9_9ASCO, W6MY46_9ASCO -> Mostly uncharacterized, incl. Positive regulation of small molecule metabolic process, and Nucleotide-excision repair factor 4 complex
W6MF08_9ASCO, W6MIB3_9ASCO, W6MII0_9ASCO, W6MKY3_9ASCO, W6MRU0_9ASCO -> Monobactam biosynthesis
W6MFP3_9ASCO, W6MHF0_9ASCO, W6MIN3_9ASCO, W6MK82_9ASCO, W6ML40_9ASCO, W6MMI3_9ASCO, W6MND1_9ASCO, W6MVP3_9ASCO, W6MXE9_9ASCO, W6MXM9_9ASCO -> Mitochondria-nucleus signaling pathway, and Monobactam biosynthesis
W6MFP3_9ASCO, W6MMI3_9ASCO, W6MVP3_9ASCO, W6MXE9_9ASCO, W6MXM9_9ASCO -> Mitochondria-nucleus signaling pathway, and Monobactam biosynthesis
W6MGK9_9ASCO, W6MIE5_9ASCO, W6MPF9_9ASCO, W6MPN0_9ASCO, W6MQ66_9ASCO, W6MUH1_9ASCO -> Mixed, incl. Biological process involved in interaction with host, and Histone deubiquitination
W6MHF0_9ASCO, W6MIN3_9ASCO, W6MK82_9ASCO, W6ML40_9ASCO, W6MND1_9ASCO -> Vitamin transport, and Monobactam biosynthesis
W6MFL3_9ASCO, W6MG71_9ASCO, W6MTT8_9ASCO, W6MUH3_9ASCO, W6MW10_9ASCO -> Eukaryotic translation initiation factor 2B complex
W6MF41_9ASCO, W6MF42_9ASCO, W6MFS1_9ASCO, W6MG45_9ASCO, W6MJA8_9ASCO, W6ML30_9ASCO, W6MP79_9ASCO, W6MQC5_9ASCO, W6MQY2_9ASCO, W6MW84_9ASCO, W6MWB3_9ASCO -> Oligopeptide transport, and Chloride channel, core
W6MFS1_9ASCO, W6MG45_9ASCO, W6MJA8_9ASCO, W6MP79_9ASCO, W6MW84_9ASCO -> Chloride channel, core, and POT family
W6MFG1_9ASCO, W6MFW0_9ASCO, W6MFX9_9ASCO, W6MG39_9ASCO, W6MGM5_9ASCO, W6MGP2_9ASCO, W6MH23_9ASCO, W6MHI5_9ASCO, W6MHR1_9ASCO, W6MIA7_9ASCO, W6MID4_9ASCO, W6MIT1_9ASCO, W6MJ05_9ASCO, W6MJ16_9ASCO, W6MJ95_9ASCO, W6MJF0_9ASCO, W6MJG0_9ASCO, W6MK37_9ASCO, W6MK57_9ASCO, W6MKL3_9ASCO, W6MKU9_9ASCO, W6ML56_9ASCO, W6MM05_9ASCO, W6MM99_9ASCO, W6MMA7_9ASCO, W6MMJ0_9ASCO, W6MMS4_9ASCO, W6MMU1_9ASCO, W6MNP5_9ASCO, W6MNR0_9ASCO, W6MP12_9ASCO, W6MP82_9ASCO, W6MP93_9ASCO, W6MPJ1_9ASCO, W6MPX8_9ASCO, W6MQ92_9ASCO, W6MQR6_9ASCO, W6MRI6_9ASCO, W6MRM2_9ASCO, W6MRW3_9ASCO, W6MSC8_9ASCO, W6MSE1_9ASCO, W6MSF7_9ASCO, W6MT64_9ASCO, W6MU30_9ASCO, W6MUI1_9ASCO, W6MUJ1_9ASCO, W6MUL8_9ASCO, W6MUR9_9ASCO, W6MV25_9ASCO, W6MV45_9ASCO, W6MVI3_9ASCO, W6MVI5_9ASCO, W6MW11_9ASCO, W6MWN3_9ASCO, W6MXU6_9ASCO, W6MY43_9ASCO, W6MY58_9ASCO -> Mixed, incl. Autophagy - other, and Non-haem dioxygenase N-terminal domain
W6MFW0_9ASCO, W6MFX9_9ASCO, W6MG39_9ASCO, W6MGM5_9ASCO, W6MGP2_9ASCO, W6MH23_9ASCO, W6MID4_9ASCO, W6MJ05_9ASCO, W6MJF0_9ASCO, W6MK57_9ASCO, W6MKU9_9ASCO, W6ML56_9ASCO, W6MM05_9ASCO, W6MMA7_9ASCO, W6MMJ0_9ASCO, W6MMS4_9ASCO, W6MP12_9ASCO, W6MP82_9ASCO, W6MPJ1_9ASCO, W6MSC8_9ASCO, W6MSF7_9ASCO, W6MUI1_9ASCO, W6MUJ1_9ASCO, W6MUL8_9ASCO, W6MV45_9ASCO, W6MVI3_9ASCO, W6MW11_9ASCO, W6MWN3_9ASCO, W6MY58_9ASCO -> Autophagy - other, and Peptidase M18
W6MFW0_9ASCO, W6MFX9_9ASCO, W6MG39_9ASCO, W6MGP2_9ASCO, W6MID4_9ASCO, W6MJ05_9ASCO, W6MJF0_9ASCO, W6MK57_9ASCO, W6MKU9_9ASCO, W6ML56_9ASCO, W6MM05_9ASCO, W6MMA7_9ASCO, W6MMS4_9ASCO, W6MP12_9ASCO, W6MP82_9ASCO, W6MPJ1_9ASCO, W6MSC8_9ASCO, W6MUL8_9ASCO, W6MV45_9ASCO, W6MVI3_9ASCO, W6MW11_9ASCO -> Autophagy - other
W6MFW0_9ASCO, W6MFX9_9ASCO, W6MG39_9ASCO, W6MGP2_9ASCO, W6MID4_9ASCO, W6MJF0_9ASCO, W6MKU9_9ASCO, W6MM05_9ASCO, W6MMA7_9ASCO, W6MMS4_9ASCO, W6MP12_9ASCO, W6MP82_9ASCO, W6MPJ1_9ASCO, W6MUL8_9ASCO, W6MV45_9ASCO, W6MVI3_9ASCO -> Autophagy - other
W6MG39_9ASCO, W6MGP2_9ASCO, W6MKU9_9ASCO, W6MM05_9ASCO, W6MMA7_9ASCO, W6MP12_9ASCO, W6MP82_9ASCO, W6MPJ1_9ASCO, W6MUL8_9ASCO, W6MV45_9ASCO, W6MVI3_9ASCO -> Autophagy - other
W6MGP2_9ASCO, W6MKU9_9ASCO, W6MM05_9ASCO, W6MP82_9ASCO, W6MV45_9ASCO, W6MVI3_9ASCO -> Autophagy
W6MFW0_9ASCO, W6MFX9_9ASCO, W6MID4_9ASCO, W6MJF0_9ASCO, W6MMS4_9ASCO -> Autophagy - other
W6MH23_9ASCO, W6MMJ0_9ASCO, W6MUJ1_9ASCO, W6MWN3_9ASCO, W6MY58_9ASCO -> Peptidase M18, and Other glycan degradation
W6MFG1_9ASCO, W6MHI5_9ASCO, W6MHR1_9ASCO, W6MIA7_9ASCO, W6MIT1_9ASCO, W6MJ16_9ASCO, W6MJ95_9ASCO, W6MJG0_9ASCO, W6MK37_9ASCO, W6MKL3_9ASCO, W6MM99_9ASCO, W6MMU1_9ASCO, W6MNP5_9ASCO, W6MNR0_9ASCO, W6MP93_9ASCO, W6MPX8_9ASCO, W6MQ92_9ASCO, W6MQR6_9ASCO, W6MRI6_9ASCO, W6MRM2_9ASCO, W6MRW3_9ASCO, W6MSE1_9ASCO, W6MT64_9ASCO, W6MU30_9ASCO, W6MUR9_9ASCO, W6MV25_9ASCO, W6MVI5_9ASCO, W6MXU6_9ASCO, W6MY43_9ASCO -> Non-haem dioxygenase N-terminal domain, and Glycosyl transferase, family 15
W6MFG1_9ASCO, W6MHR1_9ASCO, W6MIA7_9ASCO, W6MIT1_9ASCO, W6MJ95_9ASCO, W6MJG0_9ASCO, W6MMU1_9ASCO, W6MPX8_9ASCO, W6MQ92_9ASCO, W6MRI6_9ASCO, W6MRW3_9ASCO, W6MT64_9ASCO, W6MU30_9ASCO, W6MUR9_9ASCO, W6MV25_9ASCO, W6MVI5_9ASCO, W6MXU6_9ASCO -> Non-haem dioxygenase N-terminal domain
W6MFG1_9ASCO, W6MHR1_9ASCO, W6MIA7_9ASCO, W6MJ95_9ASCO, W6MJG0_9ASCO, W6MMU1_9ASCO, W6MPX8_9ASCO, W6MQ92_9ASCO, W6MRI6_9ASCO, W6MU30_9ASCO, W6MVI5_9ASCO, W6MXU6_9ASCO -> Non-haem dioxygenase N-terminal domain
W6MFG1_9ASCO, W6MIA7_9ASCO, W6MMU1_9ASCO, W6MQ92_9ASCO, W6MRI6_9ASCO, W6MVI5_9ASCO -> Non-haem dioxygenase N-terminal domain
W6MGR2_9ASCO, W6MK07_9ASCO, W6MT95_9ASCO, W6MUI0_9ASCO, W6MY46_9ASCO -> Mixed, incl. Regulation of nucleotide biosynthetic process, and Fermentation
W6MHI5_9ASCO, W6MJ16_9ASCO, W6MKL3_9ASCO, W6MP93_9ASCO, W6MY43_9ASCO -> Glycosyl transferase, family 15
W6MFK4_9ASCO, W6MLJ2_9ASCO, W6MME7_9ASCO, W6MMF7_9ASCO, W6MMJ9_9ASCO, W6MMS7_9ASCO, W6MNV9_9ASCO, W6MPZ0_9ASCO, W6MQF0_9ASCO, W6MQU4_9ASCO, W6MRV2_9ASCO, EFM5, EFM4, W6MX54_9ASCO, W6MY57_9ASCO -> Lysine N-methyltransferase activity, and Carnosine N-methyltransferase
W6MLJ2_9ASCO, W6MPZ0_9ASCO, W6MRV2_9ASCO, EFM5, EFM4 -> Lysine methyltransferase, and Methyltransferase domain
W6MFK4_9ASCO, W6MMF7_9ASCO, W6MMJ9_9ASCO, W6MMS7_9ASCO, W6MQF0_9ASCO, W6MX54_9ASCO -> Peptidyl-lysine monomethylation, and Carnosine N-methyltransferase
W6MGB0_9ASCO, W6MGF8_9ASCO, W6MGK2_9ASCO, W6MJ02_9ASCO, W6MK00_9ASCO, W6MK06_9ASCO, W6MK66_9ASCO, W6MKE5_9ASCO, W6MKI3_9ASCO, W6MLC0_9ASCO, W6MLU8_9ASCO, W6MM93_9ASCO, W6MMT2_9ASCO, W6MN45_9ASCO, W6MN96_9ASCO, W6MP14_9ASCO, W6MP38_9ASCO, W6MR13_9ASCO, W6MRV9_9ASCO, W6MS71_9ASCO, W6MSB8_9ASCO, W6MSJ7_9ASCO, W6MSL9_9ASCO, W6MU26_9ASCO, W6MUV0_9ASCO, W6MWK7_9ASCO, W6MX31_9ASCO, W6MX44_9ASCO, W6MXI5_9ASCO, W6MY08_9ASCO -> Mixed, incl. Aminopeptidase activity, and EamA-like transporter family
W6MGB0_9ASCO, W6MK00_9ASCO, W6MK06_9ASCO, W6MK66_9ASCO, W6MKE5_9ASCO, W6MKI3_9ASCO, W6MLC0_9ASCO, W6MLU8_9ASCO, W6MN45_9ASCO, W6MP14_9ASCO, W6MP38_9ASCO, W6MRV9_9ASCO, W6MS71_9ASCO, W6MSB8_9ASCO, W6MSJ7_9ASCO, W6MSL9_9ASCO, W6MU26_9ASCO, W6MUV0_9ASCO, W6MWK7_9ASCO, W6MX31_9ASCO, W6MX44_9ASCO, W6MXI5_9ASCO, W6MY08_9ASCO -> Mixed, incl. Aminopeptidase activity, and EamA-like transporter family
W6MK00_9ASCO, W6MK06_9ASCO, W6MK66_9ASCO, W6MKI3_9ASCO, W6MLC0_9ASCO, W6MP14_9ASCO, W6MP38_9ASCO, W6MRV9_9ASCO, W6MS71_9ASCO, W6MSB8_9ASCO, W6MSJ7_9ASCO, W6MU26_9ASCO, W6MWK7_9ASCO, W6MX31_9ASCO, W6MX44_9ASCO -> Mixed, incl. Creatinase/Aminopeptidase P/Spt16, N-terminal, and Prolyl oligopeptidase family
W6MK00_9ASCO, W6MK06_9ASCO, W6MKI3_9ASCO, W6MLC0_9ASCO, W6MP14_9ASCO, W6MP38_9ASCO, W6MRV9_9ASCO, W6MSB8_9ASCO, W6MWK7_9ASCO, W6MX44_9ASCO -> EamA-like transporter family, and Creatinase/Aminopeptidase P/Spt16, N-terminal
W6MK00_9ASCO, W6MK06_9ASCO, W6MP38_9ASCO, W6MRV9_9ASCO, W6MX44_9ASCO -> Dipeptidylpeptidase IV, N-terminal domain, and Peptidase M24B, X-Pro dipeptidase/aminopeptidase P, conserved site
W6MK66_9ASCO, W6MS71_9ASCO, W6MSJ7_9ASCO, W6MU26_9ASCO, W6MX31_9ASCO -> Mixed, incl. Aminopeptidase P, N-terminal, and Prolyl oligopeptidase family
W6MKE5_9ASCO, W6MSL9_9ASCO, W6MUV0_9ASCO, W6MXI5_9ASCO, W6MY08_9ASCO -> Nucleotide-sugar transmembrane transporter activity, and Sugar phosphate transporter domain
W6MF33_9ASCO, W6MFY4_9ASCO, W6MFZ9_9ASCO, W6MH98_9ASCO, W6MHK8_9ASCO, W6MHP1_9ASCO, W6MHS2_9ASCO, W6MHT6_9ASCO, W6MIP3_9ASCO, W6MIV1_9ASCO, W6MJ75_9ASCO, W6MJC5_9ASCO, W6MJE3_9ASCO, W6MK43_9ASCO, W6MK58_9ASCO, W6MKJ1_9ASCO, W6MKP4_9ASCO, W6MKU5_9ASCO, W6MLG0_9ASCO, W6MM59_9ASCO, W6MMC6_9ASCO, W6MMK0_9ASCO, W6MMY6_9ASCO, W6MP41_9ASCO, W6MP43_9ASCO, W6MPC3_9ASCO, W6MPM6_9ASCO, W6MPV0_9ASCO, W6MQ30_9ASCO, W6MQ31_9ASCO, W6MQB3_9ASCO, W6MRA0_9ASCO, W6MRA7_9ASCO, W6MRM1_9ASCO, W6MRP2_9ASCO, W6MRT4_9ASCO, W6MSB5_9ASCO, W6MT21_9ASCO, W6MTJ9_9ASCO, W6MTT6_9ASCO, W6MTV0_9ASCO, W6MU44_9ASCO, W6MU73_9ASCO, W6MUB4_9ASCO, W6MUB6_9ASCO, W6MUD0_9ASCO, W6MVM2_9ASCO, W6MW25_9ASCO, W6MW79_9ASCO, W6MWA2_9ASCO, W6MWI7_9ASCO, W6MXX5_9ASCO -> Mixed, incl. GID complex, and Proteolipid membrane potential modulator
W6MFY4_9ASCO, W6MFZ9_9ASCO, W6MH98_9ASCO, W6MHK8_9ASCO, W6MHP1_9ASCO, W6MHS2_9ASCO, W6MHT6_9ASCO, W6MJC5_9ASCO, W6MK43_9ASCO, W6MK58_9ASCO, W6MKP4_9ASCO, W6MKU5_9ASCO, W6MLG0_9ASCO, W6MM59_9ASCO, W6MMC6_9ASCO, W6MMK0_9ASCO, W6MMY6_9ASCO, W6MP41_9ASCO, W6MP43_9ASCO, W6MPM6_9ASCO, W6MPV0_9ASCO, W6MQ31_9ASCO, W6MQB3_9ASCO, W6MRA0_9ASCO, W6MRA7_9ASCO, W6MRM1_9ASCO, W6MRP2_9ASCO, W6MRT4_9ASCO, W6MSB5_9ASCO, W6MT21_9ASCO, W6MTT6_9ASCO, W6MTV0_9ASCO, W6MU44_9ASCO, W6MU73_9ASCO, W6MUB4_9ASCO, W6MUB6_9ASCO, W6MUD0_9ASCO, W6MVM2_9ASCO, W6MW79_9ASCO, W6MWA2_9ASCO, W6MWI7_9ASCO -> Mostly uncharacterized, incl. GID complex, and SPRY domain
W6MHK8_9ASCO, W6MHP1_9ASCO, W6MHT6_9ASCO, W6MK58_9ASCO, W6MKP4_9ASCO, W6MKU5_9ASCO, W6MLG0_9ASCO, W6MMC6_9ASCO, W6MMK0_9ASCO, W6MP41_9ASCO, W6MPV0_9ASCO, W6MRA0_9ASCO, W6MRM1_9ASCO, W6MSB5_9ASCO, W6MTT6_9ASCO, W6MU44_9ASCO, W6MU73_9ASCO, W6MUD0_9ASCO, W6MVM2_9ASCO, W6MW79_9ASCO, W6MWA2_9ASCO -> Mostly uncharacterized, incl. Degradation of aromatic compounds, and Proteolipid membrane potential modulator
W6MHP1_9ASCO, W6MHT6_9ASCO, W6MKP4_9ASCO, W6MKU5_9ASCO, W6MLG0_9ASCO, W6MMK0_9ASCO, W6MSB5_9ASCO, W6MTT6_9ASCO, W6MU73_9ASCO, W6MUD0_9ASCO, W6MWA2_9ASCO -> Mixed, incl. Proteolipid membrane potential modulator, and Plasma membrane raft
